Hexose metabolism in Parageobacillus caldoxylosilyticus NBRC 107762

Class: Carbohydrate metabolism. Proteins placed by automatic annotation (unreviewed entries).

Member: aldose 1-epimerase (EC 5.1.3.3). Genes: galM (GCA01S_030_00460, A0A023DFC3)
  alpha-D-glucose = beta-D-glucose [RHEA:10264]
